Tetrahydrofolate biosynthesis in Oceanidesulfovibrio indonesiensis

Class: Cofactor biosynthesis. Proteins placed by automatic annotation (unreviewed entries).

Sub-pathway: 7,8-dihydrofolate from 2-amino-4-hydroxy-6-hydroxymethyl-7,8-dihydropteridine diphosphate and 4-aminobenzoate
Step 1 of 2: dihydropteroate synthase (EC 2.5.1.15). Genes: folP (DPQ33_09370, A0A7M3MF46)
  (7,8-dihydropterin-6-yl)methyl diphosphate + 4-aminobenzoate = 7,8-dihydropteroate + diphosphate [RHEA:19949]

Not placed at a step:
Other members. Genes: folK (DPQ33_14735, A0A7M3MBQ1)
